# Phytohormone action > signalling peptides > NCRP (non-cysteine-rich-peptide) category > TDL-peptide activity

Organism: Oryza sativa ssp. indica
Source: MapMan bin assignment (PLAZA 5.0)

Phytohormone action > signalling peptides > NCRP (non-cysteine-rich-peptide) category > TDL-peptide activity > TDL-precursor polypeptide (2):
- OsR498G1018384500.01
- OsR498G1221579700.01

Phytohormone action > signalling peptides > NCRP (non-cysteine-rich-peptide) category > TDL-peptide activity > TDL-peptide receptor (EMS1/MSP1) (2):
OsR498G0203145000.01, OsR498G0102576500.01

Identifier: 11.10.1.7
Parent bin: Phytohormone action > signalling peptides > NCRP (non-cysteine-rich-peptide) category
Child terms with annotated genes: Phytohormone action > signalling peptides > NCRP (non-cysteine-rich-peptide) category > TDL-peptide activity > TDL-precursor polypeptide (2); Phytohormone action > signalling peptides > NCRP (non-cysteine-rich-peptide) category > TDL-peptide activity > TDL-peptide receptor (EMS1/MSP1) (2)
